Protein homeostasis > ubiquitin-proteasome system > ubiquitin-fold protein conjugation > CULLIN-based E3 ubiquitin ligase activities > CUL1-based/SCF E3 ubiquitin ligase complexes > F-BOX regulatory substrate adaptor activities > substrate adaptor *(FBX5)
Solanum tuberosum, MapMan bin assignment (Mercator4 v7, UniTato)

Identifier: 19.2.2.12.3.3.55
Parent bin: Protein homeostasis > ubiquitin-proteasome system > ubiquitin-fold protein conjugation > CULLIN-based E3 ubiquitin ligase activities > CUL1-based/SCF E3 ubiquitin ligase complexes > F-BOX regulatory substrate adaptor activities

Genes assigned to this bin (1):
- Soltu.DM.01G031070
